Organism: Gigaspora margarita. Proteins placed by automatic annotation (unreviewed entries).

Member: sulfate adenylyltransferase (EC 2.7.7.4); adenylyl-sulfate kinase (EC 2.7.1.25). Genes: MET3 (F8M41_021565, A0A8H4EIX0)
  sulfate + ATP + H(+) = adenosine 5'-phosphosulfate + diphosphate [RHEA:18133]
  adenosine 5'-phosphosulfate + ATP = 3'-phosphoadenylyl sulfate + ADP + H(+) [RHEA:24152]
Member: adenylyl-sulfate kinase (EC 2.7.1.25); sulfate adenylyltransferase (EC 2.7.7.4). Genes: MET3 (F8M41_021565, A0A8H4EIT6)
  adenosine 5'-phosphosulfate + ATP = 3'-phosphoadenylyl sulfate + ADP + H(+) [RHEA:24152]
  sulfate + ATP + H(+) = adenosine 5'-phosphosulfate + diphosphate [RHEA:18133]

Pathway: sulfate assimilation (sulfur metabolism) in Gigaspora margarita.
